# Vitamin B6 metabolism - Corynebacterium aurimucosum
KEGG pathway car00750
Organism: Corynebacterium aurimucosum (Prokaryotes > Bacteria > Actinomycetota > Corynebacterium)
Genes are placed on KEGG's reference pathway by orthology. The organism may not use every step.
Class: Metabolism > Metabolism of cofactors and vitamins

Reactions
- 2-Oxo-3-hydroxy-4-phosphobutanoate <=> O-Phospho-4-hydroxy-L-threonine. O-Phospho-4-hydroxy-L-threonine + 2-Oxoglutarate <=> 2-Oxo-3-hydroxy-4-phosphobutanoate + L-Glutamate (R05085, EC 2.6.1.52). Catalysed by phosphoserine aminotransferase: serC (cauri_0766).
- D-Ribose 5-phosphate + D-Glyceraldehyde 3-phosphate + L-Glutamine => Pyridoxal phosphate. D-Ribose 5-phosphate + D-Glyceraldehyde 3-phosphate + L-Glutamine <=> Pyridoxal phosphate + L-Glutamate + 3 H2O + Orthophosphate (R10089, EC 4.3.3.6). Catalysed by pyridoxal 5'-phosphate synthase pdxS subunit: pdxS (cauri_0520); pyridoxal 5'-phosphate synthase pdxT subunit: pdxT (cauri_0521).
- O-Phospho-4-hydroxy-L-threonine => 4-Hydroxy-L-threonine. O-Phospho-4-hydroxy-L-threonine + H2O <=> 4-Hydroxy-L-threonine + Orthophosphate (R05086, EC 4.2.3.1). Catalysed by threonine synthase: cauri_1732.
- Pyridoxal => Pyridoxal phosphate. ATP + Pyridoxal <=> ADP + Pyridoxal phosphate (R00174, EC 2.7.1.35). Catalysed by pyridoxine kinase: pdxY (cauri_1805).
- Pyridoxine => Pyridoxine phosphate. ATP + Pyridoxine <=> ADP + Pyridoxine phosphate (R01909, EC 2.7.1.35). Catalysed by pyridoxine kinase: pdxY.
- Pyridoxamine => Pyridoxamine phosphate. ATP + Pyridoxamine <=> ADP + Pyridoxamine phosphate (R02493, EC 2.7.1.35). Catalysed by pyridoxine kinase: pdxY.

Modules complete in this genome
- Pyridoxal phosphate biosynthesis, R5P + glyceraldehyde-3P + glutamine => pyridoxal-P (M00916)
